A KEGG organism pathway
Organism: Candidatus Endoriftia persephonae (Prokaryotes > Bacteria > other Gammaproteobacteria > Endoriftia)
Genes are placed on KEGG's reference pathway by orthology. The organism may not use every step.
Only part of this genome's gene assignments is listed here.

Reaction sequence 1 (genes listed for only part of it)
1. Chorismate <=> 4-Hydroxybenzoate. Reaction R01302.
2. 4-Hydroxybenzoate + all-trans-Polyprenyl diphosphate => 4-Hydroxy-3-polyprenylbenzoate. all-trans-Polyprenyl diphosphate + 4-Hydroxybenzoate <=> 4-Hydroxy-3-polyprenylbenzoate + Diphosphate (R05000, EC 2.5.1.39). Catalysed by 4-hydroxybenzoate polyprenyltransferase: ubiA (L0Y14_14460).
3. 4-Hydroxy-3-polyprenylbenzoate => 2-Polyprenylphenol. 2-Polyprenylphenol + CO2 <=> 4-Hydroxy-3-polyprenylbenzoate (R04985, EC 4.1.1.98). Catalysed by 4-hydroxy-3-polyprenylbenzoate decarboxylase: ubiD (L0Y14_15825); flavin prenyltransferase: L0Y14_14720.
4. 2-Polyprenylphenol => 2-Polyprenyl-6-hydroxyphenol. Reaction R08768.
5. 2-Polyprenyl-6-hydroxyphenol => 2-Polyprenyl-6-methoxyphenol. 2-Polyprenyl-6-hydroxyphenol + S-Adenosyl-L-methionine <=> 2-Polyprenyl-6-methoxyphenol + S-Adenosyl-L-homocysteine (R08769, EC 2.1.1.222). Catalysed by 2-polyprenyl-6-hydroxyphenyl methylase / 3-demethylubiquinone-9 3-methyltransferase: ubiG (L0Y14_06700).
6. 2-Polyprenyl-6-methoxyphenol => 2-Methoxy-6-all-trans-polyprenyl-1,4-benzoquinol. 2-Polyprenyl-6-methoxyphenol + Oxygen <=> 2-Methoxy-6-all-trans-polyprenyl-1,4-benzoquinol + H2O (R12658, EC 1.14.13.-). Catalysed by 2-octaprenyl-6-methoxyphenol hydroxylase: ubiH (L0Y14_15400).
7. 2-Methoxy-6-all-trans-polyprenyl-1,4-benzoquinol => 5-Methoxy-2-methyl-3-(all-trans-polyprenyl)benzene-1,4-diol. S-Adenosyl-L-methionine + 2-Methoxy-6-all-trans-polyprenyl-1,4-benzoquinol <=> S-Adenosyl-L-homocysteine + 5-Methoxy-2-methyl-3-(all-trans-polyprenyl)benzene-1,4-diol (R09737, EC 2.1.1.201). Catalysed by demethylmenaquinone methyltransferase / 2-methoxy-6-polyprenyl-1,4-benzoquinol methylase: ubiE (L0Y14_00295).
8. 5-Methoxy-2-methyl-3-(all-trans-polyprenyl)benzene-1,4-diol => 3-Demethylubiquinol. 5-Methoxy-2-methyl-3-(all-trans-polyprenyl)benzene-1,4-diol + Reduced acceptor + Oxygen <=> 3-Demethylubiquinol + Acceptor + H2O (R12067, EC 1.14.99.60). Catalysed by 3-demethoxyubiquinol 3-hydroxylase: coq7 (L0Y14_01180).
9. 3-Demethylubiquinol => Ubiquinol. S-Adenosyl-L-methionine + 3-Demethylubiquinol <=> S-Adenosyl-L-homocysteine + Ubiquinol (R12657, EC 2.1.1.64). Catalysed by 2-polyprenyl-6-hydroxyphenyl methylase / 3-demethylubiquinone-9 3-methyltransferase: ubiG.

Further reactions
- Chorismate <=> Isochorismate (R01717, EC 5.4.4.2). Catalysed by salicylate biosynthesis isochorismate synthase: L0Y14_10735.
- Isochorismate => 2-Succinyl-5-enolpyruvyl-6-hydroxy-3-cyclohexene-1-carboxylate. Isochorismate + 2-Oxoglutarate <=> 2-Succinyl-5-enolpyruvyl-6-hydroxy-3-cyclohexene-1-carboxylate + CO2 (R08165, EC 2.2.1.9). Catalysed by 2-succinyl-5-enolpyruvyl-6-hydroxy-3-cyclohexene-1-carboxylate synthase: menD (L0Y14_10740).
- (1R,6R)-6-Hydroxy-2-succinylcyclohexa-2,4-diene-1-carboxylate => 2-Succinylbenzoate. 2-Succinylbenzoate + H2O <=> (1R,6R)-6-Hydroxy-2-succinylcyclohexa-2,4-diene-1-carboxylate (R04031, EC 4.2.1.113). Catalysed by o-succinylbenzoate synthase: menC (L0Y14_10760).
- 2-Succinylbenzoyl-CoA <=> 1,4-Dihydroxy-2-naphthoyl-CoA. 2-Succinylbenzoyl-CoA <=> 1,4-Dihydroxy-2-naphthoyl-CoA + H2O (R07263, EC 4.1.3.36). Catalysed by naphthoate synthase: menB (L0Y14_10750).
- 1,4-Dihydroxy-2-naphthoyl-CoA => 1,4-Dihydroxy-2-naphthoate. 1,4-Dihydroxy-2-naphthoyl-CoA + H2O <=> 1,4-Dihydroxy-2-naphthoate + CoA (R07262, EC 3.1.2.28). Catalysed by 1,4-dihydroxy-2-naphthoyl-CoA hydrolase: L0Y14_10765.
- Demethylmenaquinol => Menaquinol. Demethylmenaquinol + S-Adenosyl-L-methionine <=> Menaquinol + S-Adenosyl-L-homocysteine (R09736, EC 2.1.1.163). Catalysed by demethylmenaquinone methyltransferase / 2-methoxy-6-polyprenyl-1,4-benzoquinol methylase: ubiE.
- Phylloquinone => Phylloquinol. Phylloquinone + NADH + H+ <=> Phylloquinol + NAD+ (R03816, EC 1.6.5.2). Catalysed by NAD(P)H dehydrogenase (quinone): wrbA (L0Y14_03290).
- Links 2-Polyprenyl-3-methyl-6-methoxy-1,4-benzoquinone and 2-Polyprenyl-3-methyl-5-hydroxy-6-methoxy-1,4-benzoquinone. 2-Polyprenyl-3-methyl-6-methoxy-1,4-benzoquinone + Reduced acceptor + Oxygen <=> 2-Polyprenyl-3-methyl-5-hydroxy-6-methoxy-1,4-benzoquinone + Acceptor + H2O (R08775, EC 1.14.13.-). Catalysed by 3-demethoxyubiquinol 3-hydroxylase: coq7.
- Menaquinone => Menaquinol. Menaquinone + H+ + NADH <=> Menaquinol + NAD+ (R02964, EC 1.6.5.2). Catalysed by NAD(P)H dehydrogenase (quinone): wrbA.
- 2-Polyprenyl-6-methoxyphenol + Oxygen <=> 2-Polyprenyl-6-methoxy-1,4-benzoquinone + H2O (R08773, EC 1.14.13.-). Catalysed by 2-octaprenyl-6-methoxyphenol hydroxylase: ubiH.
- 2-Polyprenyl-6-methoxy-1,4-benzoquinone + S-Adenosyl-L-methionine <=> 2-Polyprenyl-3-methyl-6-methoxy-1,4-benzoquinone + S-Adenosyl-L-homocysteine (R08774). Catalysed by demethylmenaquinone methyltransferase / 2-methoxy-6-polyprenyl-1,4-benzoquinol methylase: ubiE.

The pathway described above: Ubiquinone and other terpenoid-quinone biosynthesis - Candidatus Endoriftia persephonae
KEGG pathway eps00130
Class: Metabolism > Metabolism of cofactors and vitamins

Modules complete in this genome
- Ubiquinone biosynthesis, prokaryotes, chorismate (+ polyprenyl-PP) => ubiquinol (M00117)
